Organism: Phytophthora infestans T30-4. Proteins placed by automatic annotation (unreviewed entries).

Sub-pathway: glutathione from L-cysteine and L-glutamate
Step 1 of 2: glutamate--cysteine ligase (EC 6.3.2.2). Genes: PITG_07991 (D0N979)
  L-cysteine + L-glutamate + ATP = gamma-L-glutamyl-L-cysteine + ADP + phosphate + H(+) [RHEA:13285]

Pathway: glutathione biosynthesis (sulfur metabolism) in Phytophthora infestans T30-4.
